MapMan bin: Enzyme classification > EC_2 transferases > EC_2.1 transferase transferring one-carbon group
Species: Magnolia biondii
Database: MapMan bin assignment (PLAZA 5.0)
Identifier: 50.2.1
Parent bin: Enzyme classification > EC_2 transferases

Genes assigned to this bin (75):
- MBI01_g18889_MAGBIO
- MBI02_g23137_MAGBIO
- MBI02_g31860_MAGBIO
- MBI02_g32402_MAGBIO
- MBI03_g27103_MAGBIO
- MBI03_g37764_MAGBIO
- MBI03_g38316_MAGBIO
- MBI04_g09598_MAGBIO
- MBI04_g13848_MAGBIO
- MBI04_g17677_MAGBIO
- MBI05_g19988_MAGBIO
- MBI05_g32466_MAGBIO
- MBI05_g32467_MAGBIO
- MBI05_g32468_MAGBIO
- MBI05_g32469_MAGBIO
- MBI06_g00791_MAGBIO
- MBI06_g00800_MAGBIO
- MBI06_g00808_MAGBIO
- MBI06_g00813_MAGBIO
- MBI06_g00814_MAGBIO
- MBI06_g00815_MAGBIO
- MBI06_g09867_MAGBIO
- MBI06_g12563_MAGBIO
- MBI06_g42699_MAGBIO
- MBI07_g44745_MAGBIO
- MBI07_g44747_MAGBIO
- MBI07_g47674_MAGBIO
- MBI08_g05566_MAGBIO
- MBI08_g07887_MAGBIO
- MBI08_g25832_MAGBIO
- MBI08_g25835_MAGBIO
- MBI08_g30811_MAGBIO
- MBI08_g38853_MAGBIO
- MBI10_g39272_MAGBIO
- MBI12_g07798_MAGBIO
- MBI12_g08677_MAGBIO
- MBI12_g08678_MAGBIO
- MBI12_g08840_MAGBIO
- MBI12_g23372_MAGBIO
- MBI12_g23373_MAGBIO
- MBI12_g45205_MAGBIO
- MBI12_g46235_MAGBIO
- MBI13_g05321_MAGBIO
- MBI13_g30484_MAGBIO
- MBI13_g40319_MAGBIO
- MBI13_g40320_MAGBIO
- MBI13_g44947_MAGBIO
- MBI13_g45503_MAGBIO
- MBI14_g04431_MAGBIO
- MBI15_g26819_MAGBIO
- MBI15_g26831_MAGBIO
- MBI15_g26839_MAGBIO
- MBI15_g26840_MAGBIO
- MBI15_g39305_MAGBIO
- MBI15_g40741_MAGBIO
- MBI15_g41427_MAGBIO
- MBI15_g45882_MAGBIO
- MBI16_g13383_MAGBIO
- MBI16_g21173_MAGBIO
- MBI16_g21177_MAGBIO
- MBI16_g26157_MAGBIO
- MBI16_g30356_MAGBIO
- MBI16_g32952_MAGBIO
- MBI16_g38287_MAGBIO
- MBI17_g13484_MAGBIO
- MBI17_g43543_MAGBIO
- MBI18_g01107_MAGBIO
- MBI18_g12453_MAGBIO
- MBI18_g12594_MAGBIO
- MBI18_g14417_MAGBIO
- MBI18_g14419_MAGBIO
- MBI18_g17944_MAGBIO
- MBI18_g29478_MAGBIO
- MBI18_g37955_MAGBIO
- MBI18_g46004_MAGBIO
